Organism: Actinomarinicola tropica. Proteins placed by automatic annotation (unreviewed entries).

Sub-pathway: 1-deoxy-D-xylulose 5-phosphate from D-glyceraldehyde 3-phosphate and pyruvate
Step 1 of 1: 1-deoxy-D-xylulose-5-phosphate synthase (EC 2.2.1.7). Genes: dxs (GH723_13945, A0A5Q2RNE9)
  D-glyceraldehyde 3-phosphate + pyruvate + H(+) = 1-deoxy-D-xylulose 5-phosphate + CO2 [RHEA:12605]

Pathway: 1-deoxy-D-xylulose 5-phosphate biosynthesis (metabolic intermediate biosynthesis) in Actinomarinicola tropica.
